L-cysteine biosynthesis in Acidilutibacter cellobiosedens

Class: Amino-acid biosynthesis. Proteins placed by automatic annotation (unreviewed entries).

Sub-pathway: L-cysteine from L-serine
Step 1 of 2: serine O-acetyltransferase (EC 2.3.1.30). Genes: cysE (EQM13_03065, A0A410Q9I1)
  L-serine + acetyl-CoA = O-acetyl-L-serine + CoA [RHEA:24560]
Step 2 of 2: cysteine synthase (EC 2.5.1.47). Genes: cysK (EQM13_13900, A0A410QFH6)
  O-acetyl-L-serine + hydrogen sulfide = L-cysteine + acetate [RHEA:14829]
